One subsystem of AGORA2 Selenomonas bovis DSM 23594, a genome-scale metabolic model of Selenomonas bovis DSM 23594, version 2.01: 5 reactions and 7 genes.

1. Acetoacetyl Coenzyme A:Acetate Coa-Transferase, EC 6.2.1.16
   Acetoacetate + ATP + CoA -> Acetoacetyl-CoA + AMP + Diphosphate  (cytosol)
   Genes: unknown gene and (F599_RS0100420 or F599_RS0100445 or F599_RS0109265 or F599_RS0104235 or F599_RS0100450)

2. Methylmalonyl-CoA mutase, EC 5.4.99.2
   Succinyl-CoA <-> (R)-methylmalonyl-CoA(5-)  (cytosol)
   Genes: F599_RS0109095

3. methylmalonyl-CoA epimerase, EC 5.1.99.1
   (R)-methylmalonyl-CoA(5-) <-> (S)-methylmalonyl-CoA(5-)  (cytosol)
   Genes: F599_RS0109110

4. Phosphate acetyltransferase, EC 2.3.1.8
   phosphate + Propanoyl-CoA -> CoA + Propanoyl phosphate  (cytosol)

5. Propionate kinase, EC 2.7.2.1
   ADP + Propanoyl phosphate <-> ATP + Propionate  (cytosol)

Genes: F599_RS0100420, F599_RS0100445, F599_RS0109265, F599_RS0104235, F599_RS0100450, F599_RS0109110, F599_RS0109095

Subsystem: Propanoate metabolism